MapMan bin: RNA biosynthesis > DNA-dependent RNA polymerase (Pol) complexes > Pol V catalytic components > subunit 1
Species: Oryza alta
Database: MapMan bin assignment (PLAZA 5.0)
Identifier: 15.1.5.1
Parent bin: RNA biosynthesis > DNA-dependent RNA polymerase (Pol) complexes > Pol V catalytic components

Genes assigned to this bin (4):
GWHGAZTO007089 GWHGAZTO016593 GWHGAZTO068335 GWHGAZTO068336
